L-threonine degradation via oxydo-reductase pathway in Sediminibacillus halophilus

Class: Amino-acid degradation. Proteins placed by automatic annotation (unreviewed entries).

Sub-pathway: glycine from L-threonine
Step 1 of 2: L-threonine 3-dehydrogenase (EC 1.1.1.103). Genes: tdh (SAMN05216244_0530, A0A1G9MD84)
  L-threonine + NAD(+) = (2S)-2-amino-3-oxobutanoate + NADH + H(+) [RHEA:13161]
